Organism: Tarenaya hassleriana
Source: MapMan bin assignment (PLAZA 5.0)

Genes assigned to this bin (9):
THA.LOC104801406, THA.LOC104808256, THA.LOC104810138, THA.LOC104812138, THA.LOC104813656, THA.LOC104822712, THA.LOC104824348, THA.LOC104824350, THA.LOC104824594

MapMan bin: Protein homeostasis > ubiquitin-proteasome system > ubiquitin-fold protein conjugation > Cullin-based ubiquitylation complexes > CUL3-BTB E3 ubiquitin ligase complexes > BTB/POZ substrate adaptor activities > substrate adaptor (AHT)
Identifier: 19.2.2.8.2.2.7
Parent bin: Protein homeostasis > ubiquitin-proteasome system > ubiquitin-fold protein conjugation > Cullin-based ubiquitylation complexes > CUL3-BTB E3 ubiquitin ligase complexes > BTB/POZ substrate adaptor activities
